A KEGG organism pathway
Organism: Lepisosteus oculatus (spotted gar) (Eukaryotes > Animals > Fishes > other Actinopterygii)
Projected from a reference pathway through KEGG orthologs, so not all of it need apply to this organism.

Interactions and regulation (reference wiring, genes placed by orthology)
* Key: -> activation, -| inhibition, => induced expression, =| repressed expression, --- binding, -+- dissociation, ..> indirect effect, -/- lost interaction, ... state change.
* egf -> egfra
* egfra -> plcg1/plcg2/102696192 [PLCG1]; stat5a; crk/crkl; shc1 group (shc1, shc2, shc3, shc4) (phosphorylation)
* egfra -> src; grb2a
* plcg1/plcg2/102696192 [PLCG1] is linked to camk2g group (camk2g, camk2d2, camk2b2, camk2a) via D-myo-Inositol 1,4,5-trisphosphate
* plcg1/plcg2/102696192 [PLCG1] is linked to prkcab/prkcb via Diacylglycerol
* crk/crkl -> abl1/abl2
* shc1 group -> grb2a
* grb2a -> sos1/sos2
* sos1/sos2 -> hras/kras/nras
* hras/kras/nras -> braf/raf1b/araf
* braf/raf1b/araf -> map2k1/map2k2a (phosphorylation)
* map2k1/map2k2a -> mapk1 (phosphorylation)
* mapk1 -> myc; elk1 (phosphorylation)
* grb2a -> gab1
* gab1 -> pik3ca group (pik3ca, pik3cb, pik3cd, pik3r2, pik3r3b, pik3r1, 102691786 [PIK3CA_B_D])
* pik3ca group is linked to akt2/akt3/akt1 via Phosphatidylinositol-3,4,5-trisphosphate
* akt2/akt3/akt1 -> mtor (phosphorylation)
* akt2/akt3/akt1 -| gsk3ba; cdkn1bb; cdkn1a (phosphorylation)
* mtor -> rps6kb1/102691816 [RPS6KB] (phosphorylation)
* mtor -| 102689159 [EIF4EBP1] (phosphorylation)
* egfra -> plcg1/plcg2/102696192 [PLCG1]; cbl/cblb; stat5a; crk/crkl (phosphorylation)
* egfra -> src; grb2a
* egfra ..> nck1a/nck2
* nck1a/nck2 -> pak1 group (pak1, pak2b, pak3, pak4, pak5, pak6)
* pak1 group ..> map2k4a/map2k7
* map2k4a/map2k7 -> mapk10/mapk9/mapk8a (phosphorylation)
* mapk10/mapk9/mapk8a -> june/jun; elk1 (phosphorylation)
* tgfa/107077295 [TGFA] -> egfra
* btc -> egfra; erbb4
* erbb4 -> shc1 group (phosphorylation)
* erbb4 -> grb2a; pik3ca group
* erbb4 -> stat5a (phosphorylation)
* hbegfa -> egfra; erbb4
* ereg -> egfra; erbb4
* erbb2 -> shc1 group (phosphorylation)
* erbb2 -> grb2a
* nrg1 -> erbb3; erbb4
* erbb3 -> pik3ca group
* nrg2 -> erbb3; erbb4
* the complex of erbb3 + erbb2 -> shc1 group (phosphorylation)
* the complex of erbb3 + erbb2 -> grb2a
* nrg3 -> erbb4
* the complex of erbb4 + erbb2 -> shc1 group (phosphorylation)
* the complex of erbb4 + erbb2 -> grb2a; pik3ca group

Genes
* pik3ca (102685070): phosphatidylinositol 4,5-bisphosphate 3-kinase catalytic subunit alpha isoform [K00922; EC 2.7.1.153]
* pik3cb (102688673): phosphatidylinositol 4,5-bisphosphate 3-kinase catalytic subunit beta isoform isoform X1 [K00922; EC 2.7.1.153]
* 102691786: phosphatidylinositol 4,5-bisphosphate 3-kinase catalytic subunit alpha isoform-like [K00922; EC 2.7.1.153]
* pik3cd (102695429): phosphatidylinositol 4,5-bisphosphate 3-kinase catalytic subunit delta isoform [K00922; EC 2.7.1.153]
* plcg1 (102684678): 1-phosphatidylinositol 4,5-bisphosphate phosphodiesterase gamma-1 [K01116; EC 3.1.4.11]
* 102696192: 1-phosphatidylinositol 4,5-bisphosphate phosphodiesterase gamma-1-like [K01116; EC 3.1.4.11]
* pik3r2 (102687995): phosphatidylinositol 3-kinase regulatory subunit beta isoform X2 [K02649]
* pik3r3b (102693436): phosphatidylinositol 3-kinase regulatory subunit gamma isoform X3 [K02649]
* pik3r1 (102696821): phosphatidylinositol 3-kinase regulatory subunit alpha isoform X3 [K02649]
* prkcab (102683741): protein kinase C alpha type isoform X2 [K02677; EC 2.7.11.13]
* hras (102697398): GTPase HRas [K02833]
* gsk3ba (102692161): glycogen synthase kinase-3 beta isoform X4 [K03083; EC 2.7.11.26]
* sos1 (102692301): son of sevenless homolog 1 isoform X1 [K03099]
* sos2 (102696513): son of sevenless homolog 2 isoform X1 [K03099]
* egf (102689722): pro-epidermal growth factor isoform X1 [K04357]
* egfra (102688253): epidermal growth factor receptor isoform X1 [K04361; EC 2.7.10.1]
* grb2a (102696581): growth factor receptor-bound protein 2 [K04364]
* braf (102693824): serine/threonine-protein kinase B-raf isoform X2 [K04365; EC 2.7.11.1]
* raf1b (102692545): RAF proto-oncogene serine/threonine-protein kinase isoform X1 [K04366; EC 2.7.11.1]
* map2k1 (102691532): dual specificity mitogen-activated protein kinase kinase 1 isoform X1 [K04368; EC 2.7.12.2]
* map2k2a (102686784): dual specificity mitogen-activated protein kinase kinase 2 isoform X1 [K04369; EC 2.7.12.2]
* mapk1 (102683764): mitogen-activated protein kinase 1 [K04371; EC 2.7.11.24]
* elk1 (102693793): ETS domain-containing protein Elk-1 [K04375]
* myc (102684410): myc proto-oncogene protein [K04377]
* pak1 (102692188): serine/threonine-protein kinase PAK 1 isoform X1 [K04409; EC 2.7.11.1]
* pak2b (102683467): serine/threonine-protein kinase PAK 2 [K04410; EC 2.7.11.1]
* map2k4a (102683325): dual specificity mitogen-activated protein kinase kinase 4 isoform X1 [K04430; EC 2.7.12.2]
* map2k7 (102697033): dual specificity mitogen-activated protein kinase kinase 7 isoform X3 [K04431; EC 2.7.12.2]
* crk (102683891): C-crk adapter molecule crk [K04438]
* crkl (102695616): crk-like protein [K04438]
* mapk10 (102687878): mitogen-activated protein kinase 10 isoform X4 [K04440; EC 2.7.11.24]
* mapk9 (102691138): mitogen-activated protein kinase 9 isoform X4 [K04440; EC 2.7.11.24]
* mapk8a (102692400): mitogen-activated protein kinase 8 isoform X1 [K04440; EC 2.7.11.24]
* june (102689161): transcription factor AP-1 [K04448]
* jun (102693762): transcription factor AP-1 [K04448]
* akt2 (102684446): RAC-beta serine/threonine-protein kinase [K04456; EC 2.7.11.1]
* akt3 (102690433): RAC-gamma serine/threonine-protein kinase isoform X1 [K04456; EC 2.7.11.1]
* akt1 (102691207): RAC-alpha serine/threonine-protein kinase [K04456; EC 2.7.11.1]
* camk2g (102691337): calcium/calmodulin-dependent protein kinase type II subunit gamma isoform X6 [K04515; EC 2.7.11.17]
* camk2d2 (102693083): calcium/calmodulin-dependent protein kinase type II subunit delta isoform X13 [K04515; EC 2.7.11.17]
* camk2b2 (102696029): calcium/calmodulin-dependent protein kinase type II subunit beta isoform X22 [K04515; EC 2.7.11.17]
* camk2a (102697295): calcium/calmodulin-dependent protein kinase type II subunit alpha isoform X3 [K04515; EC 2.7.11.17]
* 102691816: ribosomal protein S6 kinase beta-2-like [K04688; EC 2.7.11.1]
* rps6kb1 (102695696): ribosomal protein S6 kinase beta-1 [K04688; EC 2.7.11.1]
* cbl (102693589): E3 ubiquitin-protein ligase CBL [K04707; EC 2.3.2.27]
* erbb2 (102686895): receptor tyrosine-protein kinase erbB-2 [K05083; EC 2.7.10.1]
* erbb3 (102684317): receptor tyrosine-protein kinase erbB-3 [K05084; EC 2.7.10.1]
* erbb4 (102686973): receptor tyrosine-protein kinase erbB-4 [K05085; EC 2.7.10.1]
* nrg1 (102694339): pro-neuregulin-1, membrane-bound isoform isoform X1 [K05455]
* nrg2 (102693295): pro-neuregulin-2, membrane-bound isoform isoform X1 [K05456]
* nrg3 (102690192): pro-neuregulin-3, membrane-bound isoform [K05457]
* src (102697324): proto-oncogene tyrosine-protein kinase Src isoform X1 [K05704; EC 2.7.10.2]
* pak3 (102691808): serine/threonine-protein kinase PAK 3 isoform X1 [K05733; EC 2.7.11.1]
* pak4 (102689711): serine/threonine-protein kinase PAK 4-like [K05734; EC 2.7.11.1]
* pak6 (102692005): serine/threonine-protein kinase PAK 6 isoform X1 [K05735; EC 2.7.11.1]
* pak5 (102699066): serine/threonine-protein kinase PAK 7 isoform X2 [K05736; EC 2.7.11.1]
* plcg2 (102696681): 1-phosphatidylinositol 4,5-bisphosphate phosphodiesterase gamma-2 isoform X4 [K05859; EC 3.1.4.11]
* shc1 (102684095): SHC-transforming protein 1 isoform X1 [K06279]
* abl1 (102691842): tyrosine-protein kinase ABL1 isoform X1 [K06619; EC 2.7.10.2]
* cdkn1bb (102688046): cyclin-dependent kinase inhibitor 1B [K06624]
* cdkn1a (102697870): cyclin-dependent kinase inhibitor 1A [K06625]
* mtor (102692856): serine/threonine-protein kinase mTOR isoform X2 [K07203; EC 2.7.11.1]
* 102689159: eukaryotic translation initiation factor 4E-binding protein 1-like [K07205]
* nck1a (102691433): NCK adaptor protein 1 [K07365]
* kras (102696189): GTPase KRas isoform X3 [K07827]
* nras (102691327): GTPase NRas [K07828]
* hbegfa (102691139): heparin-binding EGF-like growth factor [K08523]
* tgfa (102693060): protransforming growth factor alpha isoform X1 [K08774]
* 107077295: protransforming growth factor alpha-like [K08774]
* araf (102687735): LOW QUALITY PROTEIN: serine/threonine-protein kinase A-Raf-like [K08845; EC 2.7.11.1]
* abl2 (102686356): Abelson tyrosine-protein kinase 2-like isoform X1 [K08887; EC 2.7.10.2]
* gab1 (102693412): GRB2-associated-binding protein 1 [K09593]
* btc (107075833): betacellulin [K09783]
* ereg (102685644): proepiregulin [K09784]
* stat5a (102697320): signal transducer and activator of transcription 5B [K11224]
* shc2 (102690296): SHC-transforming protein 2 [K17447]
* shc3 (102685302): SHC-transforming protein 3 isoform X1 [K17448]
* shc4 (102684593): SHC-transforming protein 4 isoform X1 [K17449]
* prkcb (102689943): protein kinase C beta type [K19662; EC 2.7.11.13]
* nck2 (102696872): NCK adaptor protein 2 [K19862]
* cblb (102691528): E3 ubiquitin-protein ligase CBL-B isoform X1 [K22517; EC 2.3.2.27]

This pathway is ErbB signaling pathway - Lepisosteus oculatus (spotted gar).
KEGG pathway loc04012
Class: Environmental Information Processing > Signal transduction

The ErbB family of receptor tyrosine kinases (RTKs) couples binding of extracellular growth factor ligands to intracellular signaling pathways regulating diverse biologic responses, including proliferation, differentiation, cell motility, and survival. Ligand binding to the four closely related members of this RTK family -epidermal growth factor receptor (EGFR, also known as ErbB-1 or HER1), ErbB-2 (HER2), ErbB-3 (HER3), and ErbB-4 (HER4)-induces the formation of receptor homo- and heterodimers and the activation of the intrinsic kinase domain, resulting in phosphorylation on specific tyrosine residues (pY) within the cytoplasmic tail. Signaling effectors containing binding pockets for pY-containing peptides are recruited to activated receptors and induce the various signaling pathways. The Shc- and/or Grb2-activated mitogen-activated protein kinase (MAPK) pathway is a common target downstream of all ErbB receptors. Similarly, the phosphatidylinositol-3-kinase (PI-3K) pathway is directly or indirectly activated by most ErbBs. Several cytoplasmic docking proteins appear to be recruited by specific ErbB receptors and less exploited by others. These include the adaptors Crk, Nck, the phospholipase C gamma (PLCgamma), the intracellular tyrosine kinase Src, or the Cbl E3 ubiquitin protein ligase.
